Pathway: RNA polymerase - Rhodobacter xanthinilyticus
KEGG pathway rhp03020
Organism: Rhodobacter xanthinilyticus (Prokaryotes > Bacteria > Alphaproteobacteria > Rhodobacter)
Projected from a reference pathway through KEGG orthologs, so not all of it need apply to this organism.
Class: Genetic Information Processing > Transcription

[Genes]
  LPB142_13930: DNA-directed RNA polymerase subunit beta [K03043; EC 2.7.7.6]
  LPB142_13925: DNA-directed RNA polymerase subunit beta' [K03046; EC 2.7.7.6]
  LPB142_13740: DNA-directed RNA polymerase subunit alpha [K03040; EC 2.7.7.6]
  LPB142_14145: DNA-directed RNA polymerase subunit omega [K03060; EC 2.7.7.6]
